Hexose metabolism in Alteromonas pelagimontana

Class: Carbohydrate metabolism. Proteins placed by automatic annotation (unreviewed entries).

Member: aldose 1-epimerase (EC 5.1.3.3). Genes: CA267_010850 (A0A6M4MDH0), CA267_011010 (A0A6M4MDU8)
  alpha-D-glucose = beta-D-glucose [RHEA:10264]
